Organism: Aphanomyces astaci. Proteins placed by automatic annotation (unreviewed entries).

Other members. Genes: B5M09_003744 (A0A3R7XVE4)

Pathway: FMN biosynthesis (cofactor biosynthesis) in Aphanomyces astaci.
